A KEGG organism pathway
Organism: Cellvibrio sp. PSBB006 (Prokaryotes > Bacteria > other Gammaproteobacteria > Cellvibrio)
Derived from the reference map by orthology, which does not show that the pathway is active here.

## Reactions
Daidzin => Daidzein. Daidzin + H2O <=> Daidzein + beta-D-Glucose (R13051, EC 3.2.1.21). Catalysed by beta-glucosidase: CBR65_06385, CBR65_06390, CBR65_08560, CBR65_11860, CBR65_12670, CBR65_19890.
Genistin => Genistein. Genistin + H2O <=> Genistein + beta-D-Glucose (R13052, EC 3.2.1.21). Catalysed by beta-glucosidase: CBR65_06385, CBR65_06390, CBR65_08560, CBR65_11860, CBR65_12670, CBR65_19890.
Isoquercitrin => Quercetin. Isoquercitrin + H2O <=> Quercetin + beta-D-Glucose (R13065, EC 3.2.1.21). Catalysed by beta-glucosidase: CBR65_06385, CBR65_06390, CBR65_08560, CBR65_11860, CBR65_12670, CBR65_19890.
Naringenin 7-O-beta-D-glucoside => Naringenin. Naringenin 7-O-beta-D-glucoside + H2O <=> Naringenin + beta-D-Glucose (R13081, EC 3.2.1.21). Catalysed by beta-glucosidase: CBR65_06385, CBR65_06390, CBR65_08560, CBR65_11860, CBR65_12670, CBR65_19890.

This pathway is Degradation of flavonoids - Cellvibrio sp. PSBB006.
KEGG pathway cell00946
Class: Metabolism > Biosynthesis of other secondary metabolites
